A KEGG organism pathway
Organism: Saccharomycodes ludwigii (Eukaryotes > Fungi > Ascomycetes > Saccharomycetes)
The steps and any description are KEGG's general ones. This genome's genes are matched to them by orthology.

Reaction sequence 1 (genes listed for only part of it):
1) L-Aspartate => 4-Phospho-L-aspartate. ATP + L-Aspartate <=> ADP + 4-Phospho-L-aspartate (R00480, EC 2.7.2.4). Catalysed by aspartate kinase: SCDLUD_000364.
2) 4-Phospho-L-aspartate => L-Aspartate 4-semialdehyde. L-Aspartate 4-semialdehyde + Orthophosphate + NADP+ <=> 4-Phospho-L-aspartate + NADPH + H+ (R02291, EC 1.2.1.11). Catalysed by aspartate-semialdehyde dehydrogenase: SCDLUD_001781.
3) L-Aspartate 4-semialdehyde <=> L-Homoserine. L-Homoserine + NAD+ <=> L-Aspartate 4-semialdehyde + NADH + H+ (R01773, EC 1.1.1.3). Catalysed by homoserine dehydrogenase: SCDLUD_004386. Alternatively: L-Homoserine + NADP+ <=> L-Aspartate 4-semialdehyde + NADPH + H+ (R01775, EC 1.1.1.3). Catalysed by homoserine dehydrogenase: SCDLUD_004386.
4) L-Homoserine <=> O-Succinyl-L-homoserine. Succinyl-CoA + L-Homoserine <=> CoA + O-Succinyl-L-homoserine (R01777, EC 2.3.1.46). Catalysed by homoserine O-acetyltransferase/O-succinyltransferase: SCDLUD_003875.
5) O-Succinyl-L-homoserine => L-Cystathionine. O-Succinyl-L-homoserine + L-Cysteine <=> L-Cystathionine + Succinate (R03260, EC 2.5.1.48). Catalysed by cystathionine gamma-synthase: SCDLUD_003176, SCDLUD_004363.
6) From the product of step 3: L-Homoserine => O-Phospho-L-homoserine. ATP + L-Homoserine <=> ADP + O-Phospho-L-homoserine (R01771, EC 2.7.1.39). Catalysed by homoserine kinase: SCDLUD_004826.
7) O-Phospho-L-homoserine => L-Cystathionine. Reaction R13363. No gene is listed for this step.
8) L-Cystathionine => L-Homocysteine. L-Cystathionine + H2O <=> L-Homocysteine + Ammonia + Pyruvate (R01286, EC 4.4.1.13). Catalysed by cysteine-S-conjugate beta-lyase: SCDLUD_001396.
9) L-Homocysteine => L-Methionine. 5-Methyltetrahydropteroyltri-L-glutamate + L-Homocysteine <=> Tetrahydropteroyltri-L-glutamate + L-Methionine (R04405, EC 2.1.1.14). Catalysed by 5-methyltetrahydropteroyltriglutamate--homocysteine methyltransferase: SCDLUD_000196.

Reaction sequence 2:
1) L-Serine + L-Homocysteine => L-Cystathionine. L-Serine + L-Homocysteine <=> L-Cystathionine + H2O (R01290, EC 4.2.1.22). Catalysed by cystathionine beta-synthase: SCDLUD_001440.
2) L-Cystathionine <=> L-Cysteine. L-Cystathionine + H2O <=> L-Cysteine + Ammonia + 2-Oxobutanoate (R01001, EC 4.4.1.1). Catalysed by cystathionine gamma-lyase: SCDLUD_000497.

Reaction sequence 3 (genes listed for only part of it):
1) L-Methionine => S-Adenosyl-L-methionine. Orthophosphate + Diphosphate + S-Adenosyl-L-methionine <=> ATP + L-Methionine + H2O (R00177, EC 2.5.1.6). Catalysed by S-adenosylmethionine synthetase: SCDLUD_003866.
2) S-Adenosyl-L-methionine => S-Adenosyl-L-homocysteine. Reaction R04858. No gene is listed for this step.
3) S-Adenosyl-L-homocysteine => L-Homocysteine. S-Adenosyl-L-homocysteine + H2O <=> Adenosine + L-Homocysteine (R00192, EC 3.13.2.1). Catalysed by adenosylhomocysteinase: SCDLUD_002288.
4) L-Serine + L-Homocysteine => L-Cystathionine. Reaction R01290 (SCDLUD_001440), as in step 1 of reaction sequence 2.

Further reactions:
* 5'-Methylthioadenosine => S-Methyl-5-thio-D-ribose 1-phosphate. 5'-Methylthioadenosine + Orthophosphate <=> Adenine + S-Methyl-5-thio-D-ribose 1-phosphate (R01402, EC 2.4.2.28). Catalysed by 5'-methylthioadenosine phosphorylase: SCDLUD_001754.
* O-Acetyl-L-serine + Hydrogen sulfide => L-Cysteine. O-Acetyl-L-serine + Hydrogen sulfide <=> L-Cysteine + Acetate (R00897, EC 2.5.1.47). Catalysed by cysteine synthase: SCDLUD_001455; O-acetylhomoserine/O-acetylserine sulfhydrylase: SCDLUD_001577.
* L-Homoserine => O-Acetyl-L-homoserine. Acetyl-CoA + L-Homoserine <=> CoA + O-Acetyl-L-homoserine (R01776, EC 2.3.1.31). Catalysed by homoserine O-acetyltransferase/O-succinyltransferase: SCDLUD_003875.
* O-Acetyl-L-homoserine => L-Homocysteine. O-Acetyl-L-homoserine + Thiosulfate + Thioredoxin + H+ <=> L-Homocysteine + Sulfite + Thioredoxin disulfide + Acetate (R02026). Catalysed by cystathionine gamma-synthase: SCDLUD_003176, SCDLUD_004363.
* O-Acetyl-L-homoserine => L-Cystathionine. O-Acetyl-L-homoserine + L-Cysteine <=> L-Cystathionine + Acetate (R03217, EC 2.5.1.48). Catalysed by cystathionine gamma-synthase: SCDLUD_003176, SCDLUD_004363.
* O-Succinyl-L-homoserine => 2-Oxobutanoate. O-Succinyl-L-homoserine + H2O <=> 2-Oxobutanoate + Succinate + Ammonia (R00999, EC 2.5.1.48). Catalysed by cystathionine gamma-synthase: SCDLUD_003176, SCDLUD_004363.
* 2-Oxobutanoate <=> (S)-2-Aminobutanoate. (S)-2-Aminobutanoate + 2-Oxoglutarate <=> 2-Oxobutanoate + L-Glutamate (R10991, EC 2.6.1.42). Catalysed by branched-chain amino acid aminotransferase: SCDLUD_004402, SCDLUD_005326.
* (S)-2-Aminobutanoate => gamma-L-Glutamyl-L-2-aminobutyrate. ATP + L-Glutamate + (S)-2-Aminobutanoate <=> ADP + Orthophosphate + gamma-L-Glutamyl-L-2-aminobutyrate (R10993, EC 6.3.2.2). Catalysed by glutamate---cysteine ligase catalytic subunit: SCDLUD_003664.
* gamma-L-Glutamyl-L-2-aminobutyrate => Ophthalmate. ATP + gamma-L-Glutamyl-L-2-aminobutyrate + Glycine <=> ADP + Orthophosphate + Ophthalmate (R10994, EC 6.3.2.3). Catalysed by glutathione synthase: SCDLUD_000484.
* O-Succinyl-L-homoserine => L-Homocysteine. O-Succinyl-L-homoserine + Hydrogen sulfide <=> L-Homocysteine + Succinate (R01288, EC 2.5.1.48). Catalysed by cystathionine gamma-synthase: SCDLUD_003176, SCDLUD_004363.
* L-Cysteine <=> Pyruvate. L-Cysteine + H2O <=> Hydrogen sulfide + Pyruvate + Ammonia (R00782, EC 4.4.1.1, 4.4.1.13). Catalysed by cystathionine gamma-lyase: SCDLUD_000497; cysteine-S-conjugate beta-lyase: SCDLUD_001396.
* 3-Sulfino-L-alanine => 3-Sulfinylpyruvate. 3-Sulfino-L-alanine + 2-Oxoglutarate <=> 3-Sulfinylpyruvate + L-Glutamate (R02619, EC 2.6.1.1). Catalysed by aspartate aminotransferase, cytoplasmic: SCDLUD_003978.
* Mercaptopyruvate => Pyruvate. Mercaptopyruvate + Thioredoxin <=> Hydrogen sulfide + Pyruvate + Thioredoxin disulfide (R03105, EC 2.8.1.2). Catalysed by thiosulfate/3-mercaptopyruvate sulfurtransferase: SCDLUD_002175.
* L-Cysteine <=> Mercaptopyruvate. L-Cysteine + 2-Oxoglutarate <=> Mercaptopyruvate + Glutamate (R00896, EC 2.6.1.1). Catalysed by aspartate aminotransferase, cytoplasmic: SCDLUD_003978.
* L-Cysteate <=> 3-Sulfopyruvate. L-Cysteate + 2-Oxoglutarate <=> 3-Sulfopyruvate + L-Glutamate (R02433, EC 2.6.1.1). Catalysed by aspartate aminotransferase, cytoplasmic: SCDLUD_003978.
* L-Cystine => Thiocysteine. L-Cystine + H2O <=> Pyruvate + Ammonia + Thiocysteine (R02408, EC 4.4.1.1, 4.4.1.13). Catalysed by cystathionine gamma-lyase: SCDLUD_000497; cysteine-S-conjugate beta-lyase: SCDLUD_001396.
* O-Phospho-L-serine <=> 3-Phosphonooxypyruvate. O-Phospho-L-serine + 2-Oxoglutarate <=> 3-Phosphonooxypyruvate + L-Glutamate (R04173, EC 2.6.1.52). Catalysed by phosphoserine aminotransferase: SCDLUD_000882.
* 3-Phosphonooxypyruvate <=> 3-Phospho-D-glycerate. 3-Phospho-D-glycerate + NAD+ <=> 3-Phosphonooxypyruvate + NADH + H+ (R01513, EC 1.1.1.95). Catalysed by D-3-phosphoglycerate dehydrogenase / 2-oxoglutarate reductase: SCDLUD_000300.
* O-Phospho-L-serine => L-Cysteine. O-Phospho-L-serine + Hydrogen sulfide <=> L-Cysteine + Orthophosphate (R07274, EC 2.5.1.47). Catalysed by cysteine synthase: SCDLUD_001455.
* L-Methionine S-oxide => L-Methionine. L-Methionine + Thioredoxin disulfide + H2O <=> L-Methionine S-oxide + Thioredoxin (R02025, EC 1.8.4.14). Catalysed by L-methionine (R)-S-oxide reductase: SCDLUD_004128.
* (2R)-3-Sulfolactate <=> 3-Sulfopyruvate. (2R)-3-Sulfolactate + NAD+ <=> 3-Sulfopyruvate + NADH + H+ (R07136, EC 1.1.1.37). Catalysed by malate dehydrogenase: SCDLUD_002641, SCDLUD_003099.

Other genes on the map:
* SCDLUD_001488: hypothetical protein [K00838; EC 2.6.1.57, 2.6.1.39, 2.6.1.27, 2.6.1.5]
* SCDLUD_002357: hypothetical protein [K00838; EC 2.6.1.57, 2.6.1.39, 2.6.1.27, 2.6.1.5]

This pathway is Cysteine and methionine metabolism - Saccharomycodes ludwigii.
KEGG pathway slud00270
Class: Metabolism > Amino acid metabolism

Modules complete in this genome:
* Cysteine biosynthesis, homocysteine + serine => cysteine (M00338)
* Methionine biosynthesis, aspartate => homoserine => methionine (M00017)
